A KEGG organism pathway
Organism: Pandoraea fibrosis (Prokaryotes > Bacteria > Betaproteobacteria > Pandoraea)
Projected from a reference pathway through KEGG orthologs, so not all of it need apply to this organism.

## Reaction sequence 1
Step 1: L-Aspartate => 4-Phospho-L-aspartate. ATP + L-Aspartate <=> ADP + 4-Phospho-L-aspartate (R00480, EC 2.7.2.4). Catalysed by aspartate kinase: PI93_018040.
Step 2: 4-Phospho-L-aspartate => L-Aspartate 4-semialdehyde. L-Aspartate 4-semialdehyde + Orthophosphate + NADP+ <=> 4-Phospho-L-aspartate + NADPH + H+ (R02291, EC 1.2.1.11). Catalysed by aspartate-semialdehyde dehydrogenase: asd (PI93_018225).
Step 3: L-Aspartate 4-semialdehyde <=> L-Homoserine. L-Homoserine + NAD+ <=> L-Aspartate 4-semialdehyde + NADH + H+ (R01773, EC 1.1.1.3). Catalysed by homoserine dehydrogenase: PI93_016840. Alternatively: L-Homoserine + NADP+ <=> L-Aspartate 4-semialdehyde + NADPH + H+ (R01775, EC 1.1.1.3). Catalysed by homoserine dehydrogenase: PI93_016840.
Step 4: L-Homoserine => O-Phospho-L-homoserine. ATP + L-Homoserine <=> ADP + O-Phospho-L-homoserine (R01771, EC 2.7.1.39). Catalysed by homoserine kinase type II: PI93_012020.
Step 5: O-Phospho-L-homoserine => L-Threonine. O-Phospho-L-homoserine + H2O <=> L-Threonine + Orthophosphate (R01466, EC 4.2.3.1). Catalysed by threonine synthase: PI93_016835, PI93_002430.

## Reaction sequence 2
Step 1: 3-Phospho-D-glycerate <=> 3-Phosphonooxypyruvate. 3-Phospho-D-glycerate + NAD+ <=> 3-Phosphonooxypyruvate + NADH + H+ (R01513, EC 1.1.1.95). Catalysed by D-3-phosphoglycerate dehydrogenase / 2-oxoglutarate reductase: PI93_000805.
Step 2: 3-Phosphonooxypyruvate <=> O-Phospho-L-serine. O-Phospho-L-serine + 2-Oxoglutarate <=> 3-Phosphonooxypyruvate + L-Glutamate (R04173, EC 2.6.1.52). Catalysed by phosphoserine aminotransferase: serC (PI93_021960).
Step 3: O-Phospho-L-serine => L-Serine. O-Phospho-L-serine + H2O <=> L-Serine + Orthophosphate (R00582, EC 3.1.3.3). Catalysed by phosphoserine phosphatase: serB (PI93_013840).

## Reaction sequence 3
Step 1: Glycine + Lipoylprotein <=> [Protein]-S8-aminomethyldihydrolipoyllysine + CO2 (R03425, EC 1.4.4.2). Catalysed by glycine cleavage system P protein (glycine dehydrogenase): gcvP (PI93_023810).
Step 2: [Protein]-S8-aminomethyldihydrolipoyllysine + Tetrahydrofolate <=> Dihydrolipoylprotein + 5,10-Methylenetetrahydrofolate + Ammonia (R04125, EC 2.1.2.10). Catalysed by glycine cleavage system T protein (aminomethyltransferase): gcvT (PI93_023820).
Step 3: Dihydrolipoylprotein => Lipoylprotein. Dihydrolipoylprotein + NAD+ <=> Lipoylprotein + NADH + H+ (R03815, EC 1.8.1.4). Catalysed by dihydrolipoyl dehydrogenase: lpdA (PI93_013620), lpdA (PI93_017670).
Step 4: From the substrate of step 2: Glycine + Tetrahydrofolate => Ammonia + 5,10-Methylenetetrahydrofolate. Glycine + Tetrahydrofolate + NAD+ <=> 5,10-Methylenetetrahydrofolate + Ammonia + CO2 + NADH + H+ (R01221, EC 1.4.1.27). Catalysed by glycine cleavage system P protein (glycine dehydrogenase): gcvP; dihydrolipoyl dehydrogenase: lpdA; glycine cleavage system T protein (aminomethyltransferase): gcvT; glycine cleavage system H protein: gcvH (PI93_023815).

## Further reactions
* Glycine <=> L-Serine. 5,10-Methylenetetrahydrofolate + Glycine + H2O <=> Tetrahydrofolate + L-Serine (R00945, EC 2.1.2.1). Catalysed by glycine hydroxymethyltransferase: PI93_010830.
* L-Serine => Pyruvate. L-Serine <=> Pyruvate + Ammonia (R00220, EC 4.3.1.17, 4.3.1.19). Catalysed by L-serine dehydratase: PI93_023805; threonine dehydratase: PI93_013860, ilvA (PI93_003900).
* Betaine aldehyde => Betaine. Betaine aldehyde + NAD+ + H2O <=> Betaine + NADH + 2 H+ (R02565, EC 1.2.1.8). Catalysed by betaine-aldehyde dehydrogenase: PI93_020870.
* Betaine aldehyde => Betaine. Betaine aldehyde + NADP+ + H2O <=> Betaine + NADPH + 2 H+ (R02566, EC 1.2.1.8). Catalysed by betaine-aldehyde dehydrogenase: PI93_020870.
* L-Threonine <=> Glycine. L-Threonine <=> Glycine + Acetaldehyde (R00751, EC 4.1.2.48). Catalysed by threonine aldolase: PI93_019825, PI93_011980.
* Glycine => Glyoxylate. Glycine + H2O + Oxygen <=> Glyoxylate + Ammonia + Hydrogen peroxide (R00366, EC 1.4.3.3). Catalysed by D-amino-acid oxidase: PI93_002435.
* Glycine <=> L-2-Amino-3-oxobutanoic acid. Acetyl-CoA + Glycine <=> CoA + L-2-Amino-3-oxobutanoic acid (R00371, EC 2.3.1.29). Catalysed by glycine C-acetyltransferase: kbl (PI93_006930).
* Aminoacetone => Methylglyoxal. Aminoacetone + H2O + Oxygen <=> Methylglyoxal + Ammonia + Hydrogen peroxide (R02529, EC 1.4.3.4). Catalysed by monoamine oxidase: PI93_023850.
* Glycine <=> Glyoxylate. Glycine + 2-Oxoglutarate <=> Glyoxylate + L-Glutamate (R00372, EC 2.6.1.44). Catalysed by alanine-glyoxylate transaminase / serine-glyoxylate transaminase / serine-pyruvate transaminase: PI93_010495.
* Glycine <=> L-Allothreonine. L-Allothreonine <=> Glycine + Acetaldehyde (R06171, EC 4.1.2.48). Catalysed by threonine aldolase: PI93_019825, PI93_011980.
* L-Threonine => 2-Oxobutanoate. L-Threonine <=> 2-Oxobutanoate + Ammonia (R00996, EC 4.3.1.19). Catalysed by threonine dehydratase: PI93_013860, ilvA.
* L-Serine <=> Hydroxypyruvate. L-Serine + Pyruvate <=> Hydroxypyruvate + L-Alanine (R00585, EC 2.6.1.51). Catalysed by alanine-glyoxylate transaminase / serine-glyoxylate transaminase / serine-pyruvate transaminase: PI93_010495.
* L-Serine <=> Glycine. L-Serine + Glyoxylate <=> Hydroxypyruvate + Glycine (R00588, EC 2.6.1.45). Catalysed by alanine-glyoxylate transaminase / serine-glyoxylate transaminase / serine-pyruvate transaminase: PI93_010495.
* D-Serine <=> Pyruvate. D-Serine <=> Pyruvate + Ammonia (R00221, EC 4.3.1.18). Catalysed by D-serine dehydratase: PI93_003855.
* L-Serine => Phosphatidylserine. CDP-diacylglycerol + L-Serine <=> CMP + Phosphatidylserine (R01800, EC 2.7.8.8). Catalysed by CDP-diacylglycerol---serine O-phosphatidyltransferase: PI93_013090.
* L-Serine => L-Tryptophan. L-Serine + Indoleglycerol phosphate <=> L-Tryptophan + D-Glyceraldehyde 3-phosphate + H2O (R02722, EC 4.2.1.20). Catalysed by tryptophan synthase alpha chain: PI93_018195; tryptophan synthase beta chain: trpB (PI93_018205).
* D-Glycerate <=> Hydroxypyruvate. D-Glycerate + NAD+ <=> Hydroxypyruvate + NADH + H+ (R01388, EC 1.1.1.81). Catalysed by glyoxylate/hydroxypyruvate/2-ketogluconate reductase: PI93_007730, PI93_004165; glyoxylate/hydroxypyruvate reductase: PI93_011755, PI93_003120, PI93_001865.
* D-Glycerate <=> Hydroxypyruvate. D-Glycerate + NADP+ <=> Hydroxypyruvate + NADPH + H+ (R01392, EC 1.1.1.79, 1.1.1.81). Catalysed by glyoxylate/hydroxypyruvate/2-ketogluconate reductase: PI93_007730, PI93_004165; glyoxylate/hydroxypyruvate reductase: PI93_011755, PI93_003120, PI93_001865.
* D-Glycerate => 2-Phospho-D-glycerate. D-Glycerate + ATP <=> 2-Phospho-D-glycerate + ADP (R08572, EC 2.7.1.165). Catalysed by glycerate 2-kinase: PI93_012300.
* 2-Phospho-D-glycerate <=> 3-Phospho-D-glycerate (R01518, EC 5.4.2.11). Catalysed by 2,3-bisphosphoglycerate-dependent phosphoglycerate mutase: gpmA (PI93_002360); 2,3-bisphosphoglycerate-dependent phosphoglycerate mutase: PI93_004135.

Name of this pathway: Glycine, serine and threonine metabolism - Pandoraea fibrosis
KEGG pathway pfib00260
Class: Metabolism > Amino acid metabolism

Serine is derived from 3-phospho-D-glycerate, an intermediate of glycolysis, and glycine is derived from serine. Threonine is an essential amino acid, which animals cannot synthesize. In bacteria and plants, threonine is derived from aspartate.

## Modules complete in this genome
* Serine biosynthesis, glycerate-3P => serine (M00020)
* Threonine biosynthesis, aspartate => homoserine => threonine (M00018)
* Glycine cleavage system (M00621)
